Organism: Marchantia polymorpha. Proteins placed by automatic annotation (unreviewed entries).

Sub-pathway: 2-amino-4-hydroxy-6-hydroxymethyl-7,8-dihydropteridine diphosphate from 7,8-dihydroneopterin triphosphate
Step 3 of 4: dihydroneopterin aldolase (EC 4.1.2.25). Genes: MARPO_0121s0041 (A0A2R6WA34), MARPO_0109s0052 (A0A2R6WCQ3)
  7,8-dihydroneopterin = 6-hydroxymethyl-7,8-dihydropterin + glycolaldehyde [RHEA:10540]

Sub-pathway: 4-aminobenzoate from chorismate
Step 1 of 2: aminodeoxychorismate synthase (EC 2.6.1.85). Genes: MARPO_0009s0140 (A0A2R6XLT9)
  chorismate + L-glutamine = 4-amino-4-deoxychorismate + L-glutamate [RHEA:11672]

Sub-pathway: 7,8-dihydrofolate from 2-amino-4-hydroxy-6-hydroxymethyl-7,8-dihydropteridine diphosphate and 4-aminobenzoate
Step 1 of 2: dihydropteroate synthase (EC 2.5.1.15); 2-amino-4-hydroxy-6-hydroxymethyldihydropteridine diphosphokinase (EC 2.7.6.3). Genes: MARPO_0021s0079 (A0A2R6XDP9)
  (7,8-dihydropterin-6-yl)methyl diphosphate + 4-aminobenzoate = 7,8-dihydropteroate + diphosphate [RHEA:19949]
  6-hydroxymethyl-7,8-dihydropterin + ATP = (7,8-dihydropterin-6-yl)methyl diphosphate + AMP + H(+) [RHEA:11412]

Sub-pathway: 5,6,7,8-tetrahydrofolate from 7,8-dihydrofolate
Step 1 of 1: dihydrofolate reductase (EC 1.5.1.3); thymidylate synthase (EC 2.1.1.45). Genes: MARPO_0082s0036 (A0A2R6WJZ1)
  (6S)-5,6,7,8-tetrahydrofolate + NADP(+) = 7,8-dihydrofolate + NADPH + H(+) [RHEA:15009]
  dUMP + (6R)-5,10-methylene-5,6,7,8-tetrahydrofolate = 7,8-dihydrofolate + dTMP [RHEA:12104]

Pathway: tetrahydrofolate biosynthesis (cofactor biosynthesis) in Marchantia polymorpha.
